DNA replication in Streptomyces violaceus subsp. violarus

Class: Genetic information processing. Proteins placed by automatic annotation (unreviewed entries).

Member: ribonucleoside-diphosphate reductase (EC 1.17.4.1). Genes: FHS41_002326 (A0A7W4ZNN6), FHS41_002325 (A0A7W4ZNS9)
  a 2'-deoxyribonucleoside 5'-diphosphate + [thioredoxin]-disulfide + H2O = a ribonucleoside 5'-diphosphate + [thioredoxin]-dithiol [RHEA:23252]
